Sec pathway in methanogenic archaeon ISO4-H5

Genome GCA_001560915.1 (Thermoplasmatota); 4 of 9 orthologous groups present.

- SecY, Preprotein translocase subunit SecY (COG0201): AR505_0241 (AMH93963.1, 512 aa)
- Srp, Signal recognition particle GTPase Srp/Ffh (COG0541): AR505_0758 (AMH94479.1, 457 aa)
- FtsY, Signal recognition particle GTPase FtsY (COG0552): AR505_0006 (AMH93732.1, 393 aa)
- Oxa1, Archaeal membrane insertase Oxa1/YidC (COG1422): AR505_0242 (AMH93964.1, 232 aa)
Not found in this genome: SecA (COG0653), SecB (COG1952), SecE (COG0690), SecG (COG1314), YidC (COG0706)
